# Caprolactam degradation - Polynucleobacter corsicus
KEGG pathway pcos00930
Organism: Polynucleobacter corsicus (Prokaryotes > Bacteria > Betaproteobacteria > Polynucleobacter)
Projected from a reference pathway through KEGG orthologs, so not all of it need apply to this organism.
Class: Metabolism > Xenobiotics biodegradation and metabolism

[Reactions]
- epsilon-Caprolactone => 6-Hydroxyhexanoic acid. epsilon-Caprolactone + H2O <=> 6-Hydroxyhexanoic acid (R03751, EC 3.1.1.17). Catalysed by gluconolactonase: C2747_03175.
- 5-Carboxy-2-pentenoyl-CoA => (3S)-3-Hydroxyadipyl-CoA. 5-Carboxy-2-pentenoyl-CoA + H2O <=> (3S)-3-Hydroxyadipyl-CoA (R06942, EC 4.2.1.17). Catalysed by enoyl-CoA hydratase: C2747_00820.
